L-valine biosynthesis in Deinococcus humi

Class: Amino-acid biosynthesis. Proteins placed by automatic annotation (unreviewed entries).

Sub-pathway: L-valine from pyruvate
Step 1 of 4: acetolactate synthase (EC 2.2.1.6). Genes: HNQ08_001412 (A0A7W8JSC4), HNQ08_001413 (A0A7W8JT54)
  2 pyruvate + H(+) = (2S)-2-acetolactate + CO2 [RHEA:25249]
Step 2 of 4: ketol-acid reductoisomerase (NADP(+)) (EC 1.1.1.86); ketol-acid reductoisomerase [NAD(P)(+)] (EC 1.1.1.383). Genes: ilvC (HNQ08_001411, A0A7W8JSD5)
  (2R)-2,3-dihydroxy-3-methylbutanoate + NADP(+) = (2S)-2-acetolactate + NADPH + H(+) [RHEA:22068]
  (2R,3R)-2,3-dihydroxy-3-methylpentanoate + NADP(+) = (S)-2-ethyl-2-hydroxy-3-oxobutanoate + NADPH + H(+) [RHEA:13493]
Step 3 of 4: dihydroxy-acid dehydratase (EC 4.2.1.9). Genes: ilvD (HNQ08_002383, A0A7W8NF32)
  (2R)-2,3-dihydroxy-3-methylbutanoate = 3-methyl-2-oxobutanoate + H2O [RHEA:24809]
  (2R,3R)-2,3-dihydroxy-3-methylpentanoate = (S)-3-methyl-2-oxopentanoate + H2O [RHEA:27694]
Step 4 of 4: branched-chain-amino-acid transaminase (EC 2.6.1.42). Genes: HNQ08_001236 (A0A7W8JS24)
  L-isoleucine + 2-oxoglutarate = (S)-3-methyl-2-oxopentanoate + L-glutamate [RHEA:24801]
  L-valine + 2-oxoglutarate = 3-methyl-2-oxobutanoate + L-glutamate [RHEA:24813]
  L-leucine + 2-oxoglutarate = 4-methyl-2-oxopentanoate + L-glutamate [RHEA:18321]
